AGORA2 Morganella morganii FDAARGOS 63: Phenylalanine metabolism
Organism: Morganella morganii FDAARGOS 63
10 reactions and 13 genes.
Reactions are grouped by the subsystem they have in other AGORA2 strains.

- D-Erythrose 4-phosphate + Water + Phosphoenolpyruvate -> 2-Dehydro-3-deoxy-D-arabino-heptonate 7-phosphate + hydrogenphosphate in the cytoplasm. 3-deoxy-D-arabino-heptulosonate 7-phosphate synthetase (EC 4.1.2.15), encoded by unknown gene and (Morganella_morganii_FDAARGOS_63__.RAST.CDS.2028 or Morganella_morganii_FDAARGOS_63__.RAST.CDS.3280 or Morganella_morganii_FDAARGOS_63__.RAST.CDS.2144) and unknown gene.
- 2-Dehydro-3-deoxy-D-arabino-heptonate 7-phosphate -> 3-Dehydroquinate + hydrogenphosphate in the cytoplasm. 3-dehydroquinate synthase (EC 4.2.3.4), encoded by Morganella_morganii_FDAARGOS_63__.RAST.CDS.962.
- 3-Dehydroquinate -> 3-Dehydroshikimate + Water in the cytoplasm. 3-dehydroquinate dehydratase, irreversible (EC 4.2.1.10), encoded by Morganella_morganii_FDAARGOS_63__.RAST.CDS.352.
- 3-Dehydroshikimate + proton + Nicotinamide adenine dinucleotide phosphate - reduced <-> Nicotinamide adenine dinucleotide phosphate + Shikimate in the cytoplasm. shikimate dehydrogenase (EC 1.1.1.25), encoded by Morganella_morganii_FDAARGOS_63__.RAST.CDS.824.
- ATP + Shikimate -> ADP + proton + Shikimate 5-phosphate in the cytoplasm. shikimate kinase (EC 2.7.1.71), encoded by Morganella_morganii_FDAARGOS_63__.RAST.CDS.963.
- Phosphoenolpyruvate + Shikimate 5-phosphate <-> 5-O-(1-Carboxyvinyl)-3-phosphoshikimate + hydrogenphosphate in the cytoplasm. 3-phosphoshikimate 1-carboxyvinyltransferase (EC 2.5.1.19), encoded by Morganella_morganii_FDAARGOS_63__.RAST.CDS.2282.
- 5-O-(1-Carboxyvinyl)-3-phosphoshikimate -> chorismate + hydrogenphosphate in the cytoplasm. chorismate synthase (EC 4.2.3.5), encoded by Morganella_morganii_FDAARGOS_63__.RAST.CDS.3463.
- L-Arogenate + Oxaloacetate <-> L-aspartate + Prephenate in the cytoplasm. L-arogenate:2-oxoglutarate aminotransferase (EC 2.6.1.57), encoded by Morganella_morganii_FDAARGOS_63__.RAST.CDS.1427 or Morganella_morganii_FDAARGOS_63__.RAST.CDS.3529.
- proton + Prephenate -> Carbon dioxide + Water + keto-phenylpyruvate in the cytoplasm. prephenate dehydratase (EC 4.2.1.51), encoded by Morganella_morganii_FDAARGOS_63__.RAST.CDS.2032.
- 2-Oxoglutarate + L-phenylalanine <-> L-glutamate + keto-phenylpyruvate in the cytoplasm. Phenylalanine Transaminase (EC 2.6.1.1, 2.6.1.42, 2.6.1.5, 2.6.1.57, 2.6.1.58, 2.6.1.9), encoded by Morganella_morganii_FDAARGOS_63__.RAST.CDS.1427 or (unknown gene and Morganella_morganii_FDAARGOS_63__.RAST.CDS.2232) or Morganella_morganii_FDAARGOS_63__.RAST.CDS.3529.